Sucrose biosynthesis in Capsicum annuum

Class: Glycan biosynthesis. Proteins placed by automatic annotation (unreviewed entries).

Sub-pathway: sucrose from D-fructose 6-phosphate and UDP-alpha-D-glucose
Step 1 of 2: sucrose-phosphate synthase (EC 2.4.1.14). Genes: T459_19061 (A0A1U8H9A4), T459_07384 (A0A2G2ZTG5)
  beta-D-fructose 6-phosphate + UDP-alpha-D-glucose = sucrose 6(F)-phosphate + UDP + H(+) [RHEA:22172]
Step 2 of 2: sucrose-phosphate phosphatase (EC 3.1.3.24). Genes: T459_26311 (A0A1U8F8K6), T459_01495 (A0A2G3AHG4)
  sucrose 6(F)-phosphate + H2O = sucrose + phosphate [RHEA:19289]
